Organism: Geococcyx californianus. Proteins placed by automatic annotation (unreviewed entries).

Other members. Genes: Phkb (GEOCAL_R06295, A0A7K4J0N9), Phka2 (GEOCAL_R11018, A0A7K4J7Z7), Phka1 (GEOCAL_R04496, A0A7K4JE22)

Pathway: glycogen metabolism (glycan biosynthesis) in Geococcyx californianus.
